Organism: Candidatus Endomicrobium trichonymphae Rs-D17, genome GCF_000146025.2 (Other_Bacteria); 5 of 9 orthologous groups of one pathway present.

- SecA, Preprotein translocase subunit SecA (COG0653): H0I88_RS02660 (WP_015423377.1, 860 aa)
- SecE, Preprotein translocase subunit SecE (COG0690): H0I88_RS01570 (WP_015423239.1, 62 aa)
- SecG, Protein translocase subunit SecG (COG1314): H0I88_RS00995 (WP_095558669.1, 87 aa)
- SecY, Preprotein translocase subunit SecY (COG0201): H0I88_RS00710 (WP_015423113.1, 448 aa)
- YidC, Membrane protein insertase Oxa1/YidC/SpoIIIJ (COG0706): H0I88_RS00390 (WP_015423061.1, 519 aa)
Not found in this genome: SecB (COG1952), Srp (COG0541), FtsY (COG0552), Oxa1 (COG1422)

Pathway or system: Sec pathway.
